Organism: Natronosporangium hydrolyticum. Proteins placed by automatic annotation (unreviewed entries).

Sub-pathway: D-alanine from L-alanine
Step 1 of 1: alanine racemase (EC 5.1.1.1). Genes: JQS43_04240 (A0A895YNQ3)
  L-alanine = D-alanine [RHEA:20249]

Pathway: D-alanine biosynthesis (amino-acid biosynthesis) in Natronosporangium hydrolyticum.
